Pathway: Streptomycin biosynthesis - Arsenophonus endosymbiont of Aphis craccivora
KEGG pathway aed00521
Organism: Arsenophonus endosymbiont of Aphis craccivora (Prokaryotes > Bacteria > Enterobacteria > Arsenophonus)
Derived from the reference map by orthology, which does not show that the pathway is active here.
Class: Metabolism > Biosynthesis of other secondary metabolites

dTDP-L-Rha biosynthesis, Glc-1P => dTDP-L-Rha (module M00793, partly present):
1) D-Glucose 1-phosphate => dTDP-glucose. dTTP + D-Glucose 1-phosphate <=> Diphosphate + dTDP-glucose (R02328, EC 2.7.7.24). Catalysed by glucose-1-phosphate thymidylyltransferase: rfbA (E3U36_04170).
2) dTDP-glucose => dTDP-4-oxo-6-deoxy-D-glucose. dTDP-glucose <=> dTDP-4-oxo-6-deoxy-D-glucose + H2O (R06513, EC 4.2.1.46). Catalysed by dTDP-glucose 4,6-dehydratase: rfbB (E3U36_04165).
3) dTDP-4-oxo-6-deoxy-D-glucose => dTDP-4-dehydro-beta-L-rhamnose. Reaction R06514. No gene is listed for this step.
4) dTDP-4-dehydro-beta-L-rhamnose => dTDP-L-rhamnose. Reaction R02777. No gene is listed for this step.

Further reactions:
- D-Glucose 1-phosphate <=> D-Glucose 6-phosphate (R08639, EC 5.4.2.2). Catalysed by phosphoglucomutase: E3U36_02250.
- 1D-myo-Inositol 3-phosphate => myo-Inositol. 1D-myo-Inositol 3-phosphate + H2O <=> myo-Inositol + Orthophosphate (R01187, EC 3.1.3.25). Catalysed by myo-inositol-1(or 4)-monophosphatase: suhB (E3U36_10220).
